L-histidine biosynthesis in Desulfotomaculum copahuensis

Class: Amino-acid biosynthesis. Proteins placed by automatic annotation (unreviewed entries).

Sub-pathway: L-histidine from 5-phospho-alpha-D-ribose 1-diphosphate
Step 1 of 9: ATP phosphoribosyltransferase (EC 2.4.2.17). Genes: hisG (A6M21_11625, A0A1B7LDL4)
  1-(5-phospho-beta-D-ribosyl)-ATP + diphosphate = 5-phospho-alpha-D-ribose 1-diphosphate + ATP [RHEA:18473]
Step 3 of 9: phosphoribosyl-AMP cyclohydrolase (EC 3.5.4.19); phosphoribosyl-ATP diphosphatase (EC 3.6.1.31). Genes: hisI (A6M21_05735, A0A1B7LH66)
  1-(5-phospho-beta-D-ribosyl)-5'-AMP + H2O = 1-(5-phospho-beta-D-ribosyl)-5-[(5-phospho-beta-D-ribosylamino)methylideneamino]imidazole-4-carboxamide [RHEA:20049]
  1-(5-phospho-beta-D-ribosyl)-ATP + H2O = 1-(5-phospho-beta-D-ribosyl)-5'-AMP + diphosphate + H(+) [RHEA:22828]
Step 4 of 9: 1-(5-phosphoribosyl)-5-[(5-phosphoribosylamino)methylideneamino]imidazole-4-carboxamide isomerase (EC 5.3.1.16). Genes: hisA (A6M21_05725, A0A1B7LGV3)
  1-(5-phospho-beta-D-ribosyl)-5-[(5-phospho-beta-D-ribosylamino)methylideneamino]imidazole-4-carboxamide = 5-[(5-phospho-1-deoxy-D-ribulos-1-ylimino)methylamino]-1-(5-phospho-beta-D-ribosyl)imidazole-4-carboxamide [RHEA:15469]
Step 5 of 9: imidazole glycerol-phosphate synthase (EC 4.3.2.10). Genes: hisF (A6M21_05730, A0A1B7LGV9)
  5-[(5-phospho-1-deoxy-D-ribulos-1-ylimino)methylamino]-1-(5-phospho-beta-D-ribosyl)imidazole-4-carboxamide + L-glutamine = D-erythro-1-(imidazol-4-yl)glycerol 3-phosphate + 5-amino-1-(5-phospho-beta-D-ribosyl)imidazole-4-carboxamide + L-glutamate + H(+) [RHEA:24793]
Step 5 of 9: imidazole glycerol-phosphate synthase (EC 4.3.2.10); glutaminase (EC 3.5.1.2). Genes: hisH (A6M21_05720, A0A1B7LH45)
  5-[(5-phospho-1-deoxy-D-ribulos-1-ylimino)methylamino]-1-(5-phospho-beta-D-ribosyl)imidazole-4-carboxamide + L-glutamine = D-erythro-1-(imidazol-4-yl)glycerol 3-phosphate + 5-amino-1-(5-phospho-beta-D-ribosyl)imidazole-4-carboxamide + L-glutamate + H(+) [RHEA:24793]
  L-glutamine + H2O = L-glutamate + NH4(+) [RHEA:15889]
Step 6 of 9: imidazoleglycerol-phosphate dehydratase (EC 4.2.1.19). Genes: hisB (A6M21_17480, A0A1B7LG08)
  D-erythro-1-(imidazol-4-yl)glycerol 3-phosphate = 3-(imidazol-4-yl)-2-oxopropyl phosphate + H2O [RHEA:11040]
Step 7 of 9: histidinol-phosphate transaminase (EC 2.6.1.9). Genes: hisC (A6M21_17485, A0A1B7LG11)
  L-histidinol phosphate + 2-oxoglutarate = 3-(imidazol-4-yl)-2-oxopropyl phosphate + L-glutamate [RHEA:23744]
Step 8 of 9: histidinol-phosphatase (EC 3.1.3.15). Genes: A6M21_14065 (A0A1B7LC61), A6M21_10515 (A0A1B7LF29)
  L-histidinol phosphate + H2O = L-histidinol + phosphate [RHEA:14465]
